AGORA2 Selenomonas bovis DSM 23594: Pentose and glucuronate interconversions
Organism: Selenomonas bovis DSM 23594
5 reactions and 4 genes.

- D-ribulose 5-phosphate(2-) <=> D-Arabinose 5-phosphate in the cytosol. arabinose-5-phosphate isomerase (EC 5.3.1.13), encoded by F599_RS0104585.
- L-arabinose <=> L-Ribulose in the cytosol. L-arabinose isomerase (EC 5.3.1.4), encoded by F599_RS0110595.
- D-glucuronate <=> D-Fructuronate in the cytosol. glucuronate isomerase (D-glucuronate) (EC 5.3.1.12), encoded by F599_RS0106750.
- D-Galacturonate <=> D-Tagaturonate in the cytosol. glucuronate isomerase (D-galacturonate) (EC 5.3.1.12), encoded by F599_RS0106750.
- L-Ribulose 5-phosphate <=> D-xylulose 5-phosphate(2-) in the cytosol. L-ribulose-phosphate 4-epimerase (EC 5.1.3.4), encoded by F599_RS0110590.

Genes: F599_RS0104585, F599_RS0110595, F599_RS0106750, F599_RS0110590